Organism: Marchantia polymorpha

Inferred computationally, by protein orthology, from the curated rice pathway; names of forms and residue numbers follow that pathway's proteins.

Steps in order:

(1) 8-amino-7-oxononanoate synthase
pimeloyl-CoA + L-Ala => 7-keto-8-aminopelargonate + CO2 + CoA-SH
Location: cytosol
Enzyme or catalyst: 8-amino-7-oxononanoate synthase, 8-amino-7-oxononanoate synthase activity (EC 2.3.1.47)
Where:
  L-Ala = L-alanine zwitterion
  7-keto-8-aminopelargonate = 8-amino-7-oxononanoic acid
  CoA-SH = coenzyme A(4-)
  8-amino-7-oxononanoate synthase = any of Mp2g26810, Mp2g18980, Mp3g06230
Leads to: step 2

(2) adenosylmethionine--8-amino-7-oxononanoate aminotransferase
7-keto-8-aminopelargonate + AdoMet => S-adenosyl-4-methylthio-2-oxobutanoate + 7,8-diaminopelargonate
Location: cytosol
Enzyme or catalyst: adenosylmethionine--8-amino-7-oxononanoate transaminase, S-adenosyl-L-methionine:8-amino-7-oxononanoate transaminase activity (EC 2.6.1.62)
Where:
  AdoMet = S-adenosyl-L-methionine zwitterion
  S-adenosyl-4-methylthio-2-oxobutanoate = S-adenosyl-4-methylthio-2-oxobutanoic acid
  7,8-diaminopelargonate = 7,8-diaminononanoic acid
  adenosylmethionine--8-amino-7-oxononanoate transaminase = any of Mp3g21250, Mp7g09980, Mp1g24220

(3) biotin synthase
a sulfurated sulfur donor + a sulfur donor + dethiobiotin => an unsulfurated sulfur acceptor + 9-mercaptodethiobiotin
Location: cytosol
Enzyme or catalyst: Mp4g18180, biotin synthase activity (EC 2.8.1.6)
Leads to: step 4

(4) biotin synthase
9-mercaptodethiobiotin => Btn
Location: cytosol
Enzyme or catalyst: Mp4g18180, biotin synthase activity (EC 2.8.1.6)
Where:
  Btn = biotin

Members (7): Mp1g24220, Mp2g18980, Mp2g26810, Mp3g06230, Mp3g21250, Mp4g18180, Mp7g09980

Pathway: Biotin biosynthesis II
Plant Reactome R-MPO-1119610; GO: biotin biosynthetic process (GO:0009102)

Part of: Cofactor biosyntheses